L-valine biosynthesis in Dolichospermum compactum NIES-806

Class: Amino-acid biosynthesis. Proteins placed by automatic annotation (unreviewed entries).

Sub-pathway: L-valine from pyruvate
Step 1 of 4: acetolactate synthase (EC 2.2.1.6). Genes: NIES806_16400 (A0A1Z4V1T5), NIES806_29850 (A0A1Z4V5Z8)
  2 pyruvate + H(+) = (2S)-2-acetolactate + CO2 [RHEA:25249]
Step 2 of 4: ketol-acid reductoisomerase (NADP(+)) (EC 1.1.1.86); ketol-acid reductoisomerase [NAD(P)(+)] (EC 1.1.1.383). Genes: ilvC (NIES806_01090, A0A1Z4UXU9)
  (2R)-2,3-dihydroxy-3-methylbutanoate + NADP(+) = (2S)-2-acetolactate + NADPH + H(+) [RHEA:22068]
  (2R,3R)-2,3-dihydroxy-3-methylpentanoate + NADP(+) = (S)-2-ethyl-2-hydroxy-3-oxobutanoate + NADPH + H(+) [RHEA:13493]
Step 3 of 4: dihydroxy-acid dehydratase (EC 4.2.1.9). Genes: ilvD (NIES806_03350, A0A1Z4UY10)
  (2R)-2,3-dihydroxy-3-methylbutanoate = 3-methyl-2-oxobutanoate + H2O [RHEA:24809]
  (2R,3R)-2,3-dihydroxy-3-methylpentanoate = (S)-3-methyl-2-oxopentanoate + H2O [RHEA:27694]
